Organism: Rhodococcus wratislaviensis. Proteins placed by automatic annotation (unreviewed entries).

Sub-pathway: CoA from (R)-pantothenate
Step 1 of 5: pantothenate kinase (EC 2.7.1.33). Genes: coaA (Rhow_001895, A0A402BYV5), coaX (Rhow_002827, A0A402C6U6)
  (R)-pantothenate + ATP = (R)-4'-phosphopantothenate + ADP + H(+) [RHEA:16373]
Step 3 of 5: phosphopantothenoylcysteine decarboxylase (EC 4.1.1.36); phosphopantothenate--cysteine ligase (CTP) (EC 6.3.2.5). Genes: coaBC (Rhow_001369, A0A402C423)
  N-[(R)-4-phosphopantothenoyl]-L-cysteine + H(+) = (R)-4'-phosphopantetheine + CO2 [RHEA:16793]
  (R)-4'-phosphopantothenate + L-cysteine + CTP = N-[(R)-4-phosphopantothenoyl]-L-cysteine + CMP + diphosphate + H(+) [RHEA:19397]
Step 4 of 5: pantetheine-phosphate adenylyltransferase (EC 2.7.7.3). Genes: coaD (Rhow_004148, A0A402CA44)
  (R)-4'-phosphopantetheine + ATP + H(+) = 3'-dephospho-CoA + diphosphate [RHEA:19801]
Step 5 of 5: dephospho-CoA kinase (EC 2.7.1.24). Genes: coaE (Rhow_006335, A0A402CFH7)
  3'-dephospho-CoA + ATP = ADP + CoA + H(+) [RHEA:18245]

Pathway: coenzyme A biosynthesis (cofactor biosynthesis) in Rhodococcus wratislaviensis.
